A KEGG organism pathway
Organism: Thalassobellus suaedae (Prokaryotes > Bacteria > Bacteroidota > Thalassobellus)
Derived from the reference map by orthology, which does not show that the pathway is active here.
Only part of this genome's gene assignments is listed here.

## Reactions
Phosphoenolpyruvate <=> 3-Phosphonopyruvate (R00661, EC 5.4.2.9). Catalysed by phosphoenolpyruvate phosphomutase / 2-hydroxyethylphosphonate cytidylyltransferase: aepX (RHP49_06905).
3-Phosphonopyruvate => Phosphonoacetaldehyde. 3-Phosphonopyruvate <=> Phosphonoacetaldehyde + CO2 (R04053, EC 4.1.1.82). Catalysed by phosphonopyruvate decarboxylase: aepY (RHP49_06900).
alpha-D-Ribose 1,2-cyclic phosphate 5-phosphate => D-Ribose 1,5-bisphosphate. alpha-D-Ribose 1,2-cyclic phosphate 5-phosphate + H2O <=> D-Ribose 1,5-bisphosphate (R10205, EC 3.1.4.55). Catalysed by phosphoribosyl 1,2-cyclic phosphate phosphodiesterase: RHP49_15105.

The pathway described above: Phosphonate and phosphinate metabolism - Thalassobellus suaedae
KEGG pathway tsx00440
Class: Metabolism > Metabolism of other amino acids

Natural products containing carbon-phosphorous bonds, so-called C-P compounds, are derivatives of phosphonate and phosphinate with substitution of alkyl group for hydrogen of phosphorus-hydrogen bonds. C-P compounds have been found in many organisms, but only protists and bacteria, mostly Actinobacteria, have biosynthetic capacity. A common reaction in the biosynthetic pathway is C-P bond forming reaction from phosphoenolpyruvate (PEP) to phosphonopyruvate (PnPy) catalyzed by PEP phosphomutase. 2-Aminoethylphosphonate (AEP) is the most abundant C-P compound in the natural world. AEP derivatives include phosphonoprotein, phosphonoglycan, and phosphonolipid. Other known C-P compounds are bioactive substances used in medicine (antibiotics) and agriculture (herbicide) such as fosfomycin, FR-33289, rhizocticin, and bialaphos.
